5-phospho-alpha-D-ribose 1-diphosphate biosynthesis in Eubacterium aggregans

Class: Metabolic intermediate biosynthesis. Proteins placed by automatic annotation (unreviewed entries).

Sub-pathway: 5-phospho-alpha-D-ribose 1-diphosphate from D-ribose 5-phosphate (route I)
Step 1 of 1: ribose-phosphate diphosphokinase (EC 2.7.6.1). Genes: prs (SAMN04515656_12127, A0A1H4D8J9)
  D-ribose 5-phosphate + ATP = 5-phospho-alpha-D-ribose 1-diphosphate + AMP + H(+) [RHEA:15609]
